A KEGG organism pathway
Organism: Natranaerofaba carboxydovora (Prokaryotes > Bacteria > Clostridia > Natranaerofaba)
Derived from the reference map by orthology, which does not show that the pathway is active here.

Genes
polC_3 (ACONDI_02222): DNA polymerase III PolC-type [K02342; EC 2.7.7.7]
dnaE (ACONDI_02086): DNA polymerase III subunit alpha [K02337; EC 2.7.7.7]
polC_1 (ACONDI_00959): DNA polymerase III PolC-type [K03763; EC 2.7.7.7]
dnaX_1 (ACONDI_02836): DNA polymerase III subunit tau [K02343; EC 2.7.7.7]
dnaX_2 (ACONDI_02860): DNA polymerase III subunit tau [K02341; EC 2.7.7.7]
ACONDI_00610: DNA polymerase III, delta subunit [K02340; EC 2.7.7.7]
dnaN (ACONDI_02803): DNA polymerase III subunit beta [K02338; EC 2.7.7.7]
dnaC (ACONDI_02777): Replicative DNA helicase [K02314; EC 5.6.2.3]
dnaG (ACONDI_00647): DNA primase [K02316; EC 2.7.7.101]
ssbA (ACONDI_02782): Single-stranded DNA-binding protein [K03111]
rnhA (ACONDI_00607): Ribonuclease H [K03469; EC 3.1.26.4]
rnhB (ACONDI_00894): Ribonuclease HII [K03470; EC 3.1.26.4]
ligA (ACONDI_02127): DNA ligase [K01972; EC 6.5.1.2]

Name of this pathway: DNA replication - Natranaerofaba carboxydovora
KEGG pathway ncd03030
Class: Genetic Information Processing > Replication and repair
